Pathway: beta-Lactam resistance - Bacteroides zhangwenhongii
KEGG pathway bza01501
Organism: Bacteroides zhangwenhongii (Prokaryotes > Bacteria > Bacteroidota > Bacteroides)
Derived from the reference map by orthology, which does not show that the pathway is active here.
Only part of this genome's gene assignments is listed here.
Class: Human Diseases > Drug resistance: antimicrobial

Interactions and regulation (reference wiring, genes placed by orthology):
Key: -> activation, -| inhibition, => induced expression, =| repressed expression, --- binding, -+- dissociation, ..> indirect effect, -/- lost interaction, ... state change.
ACNOHN_20640 [penP] -| beta-Lactam antibiotics
beta-Lactam antibiotics -| mrdA; ACNOHN_03015 [ftsI]; the complex of ACNOHN_06180 [acrB]/ACNOHN_16845 [acrB] + ACNOHN_07780 [tolC]

Genes:
ACNOHN_03015: penicillin-binding transpeptidase domain-containing protein [K03587; EC 3.4.16.4]
mrdA (ACNOHN_01595): penicillin-binding protein 2 [K05515; EC 3.4.16.4]
ACNOHN_07780: TolC family protein [K12340]
ACNOHN_20640: CfxA family broad-spectrum class A beta-lactamase [K17836; EC 3.5.2.6]
ACNOHN_06180: efflux RND transporter permease subunit [K18138]
ACNOHN_16845: efflux RND transporter permease subunit [K18138]
